Pathway: beta-Alanine metabolism - Acetobacter oryzifermentans
KEGG pathway asv00410
Organism: Acetobacter oryzifermentans (Prokaryotes > Bacteria > Alphaproteobacteria > Acetobacter)
Projected from a reference pathway through KEGG orthologs, so not all of it need apply to this organism.
Only part of this genome's gene assignments is listed here.
Class: Metabolism > Metabolism of other amino acids

Reactions
beta-Alanine <=> 3-Oxopropanoate. beta-Alanine + 2-Oxoglutarate <=> 3-Oxopropanoate + L-Glutamate (R00908, EC 2.6.1.19). Catalysed by 4-aminobutyrate aminotransferase / (S)-3-amino-2-methylpropionate transaminase / 5-aminovalerate transaminase: WG31_12545.
beta-Alanine => Pantothenate. ATP + (R)-Pantoate + beta-Alanine <=> AMP + Diphosphate + Pantothenate (R02473, EC 6.3.2.1). Catalysed by pantoate--beta-alanine ligase: WG31_10160.
3-Aminopropanal => beta-Alanine. 3-Aminopropanal + NAD+ + H2O <=> beta-Alanine + NADH + H+ (R00904, EC 1.2.1.3). Catalysed by aldehyde dehydrogenase (NAD+): WG31_10405.
4-Aminobutyraldehyde => 4-Aminobutanoate. 4-Aminobutyraldehyde + NAD+ + H2O <=> 4-Aminobutanoate + NADH + H+ (R02549, EC 1.2.1.3). Catalysed by aldehyde dehydrogenase (NAD+): WG31_10405.
